Cysteine Metabolism in Janibacter indicus CGMCC 1 12511
Subsystem of EMBL GEMs Janibacter indicus CGMCC 1 12511, a genome-scale metabolic model of Janibacter indicus CGMCC 1 12511. It holds 12 reactions and 11 genes.
The model file names no subsystems; reactions are grouped by the subsystem or pathway that their identifiers have in BiGG, VMH, KEGG or MetaCyc, so a group may be only a fragment of its pathway.

- Cys-Gly + H2O → L-Cysteine + Glycine in the cytosol. Alanyl aminopeptidase (cys-gly) (EC 3.4.13.18), encoded by WP_084449406.1 or WP_084450495.1 or WP_084452297.1.
- O-Acetyl-L-serine + Reduced thioredoxin + Thiosulfate ⇌ Acetate + L-Cysteine + H+ + Sulfite + Oxidized thioredoxin in the cytosol. Cysteine synthase  Thiosulfate (EC 2.5.1.47, 2.5.1.49, 4.2.99.8), encoded by WP_084449866.1.
- L-Cysteine → L-Alanine + Sulfur in the cytosol. Cysteine desulfurase, encoded by WP_084449406.1.
- 5 H+ + 3 NADPH + Sulfite → 3 H2O + Hydrogen sulfide + 3 NADP+ in the cytosol. Sulfite reductase  NADPH2 (EC 1.8.1.2), no gene assigned.
- O-Acetyl-L-serine + Hydrogen sulfide → Acetate + L-Cysteine + H+ in the cytosol. Cysteine synthase (EC 2.5.1.65), encoded by WP_084449866.1.
- O-Acetyl-L-serine + Hydrogen sulfide → Acetate + L-Cysteine in the cytosol. Cysteine synthase (EC 2.5.1.47, 2.5.1.65), encoded by WP_084449866.1.
- ATP + GTP + H2O + Sulfate → Adenosine 5'-phosphosulfate + GDP + Phosphate + Diphosphate in the cytosol. Sulfate adenyltransferase (EC 2.7.7.4), encoded by WP_072623759.1 or (WP_084449320.1 and WP_084449577.1).
- Adenosine 5'-phosphosulfate + ATP → ADP + H+ + 3'-Phosphoadenylyl sulfate in the cytosol. Adenylyl-sulfate kinase (EC 2.7.1.25), encoded by WP_084449328.1 or (WP_084449320.1 and WP_084449577.1).
- 3'-Phosphoadenylyl sulfate + Reduced thioredoxin → 2 H+ + Adenosine 3',5'-bisphosphate + Sulfite + Oxidized thioredoxin in the cytosol. Phosphoadenylyl-sulfate reductase (thioredoxin) (EC 1.8.4.8), encoded by WP_084451617.1 or WP_084452185.1.
- H2O + Adenosine 3',5'-bisphosphate → AMP + Phosphate in the cytosol. 3',5'-bisphosphate nucleotidase (EC 3.1.3.7), no gene assigned.
- Acetyl-CoA + L-Serine ⇌ O-Acetyl-L-serine + CoA in the cytosol. Serine O-acetyltransferase (EC 2.3.1.30), encoded by WP_084449867.1.
- O-Acetyl-L-serine + Thiosulfate → Acetate + S-Sulfo-L-cysteine in the cytosol. O-acetyl-L-serine sulfhydrylase (EC 2.5.1.47), encoded by WP_084449866.1.